Clusters of the STRING functional association network
Organism: Staphylococcus xylosus

Condensation domain, and Protein phosphopantetheinylation: ARD73640.1, ARD74047.1, acpP, acpS, ARD75600.1, ARD75601.1, ARD75853.1, ARD75890.1, ARD75973.1, ARD75974.1, ARD75975.1
Condensation domain, and 4-phosphopantetheinyl transferase domain: ARD73640.1, ARD75601.1, ARD75973.1, ARD75974.1, ARD75975.1
STAS domain, and KR domain: ARD74436.1, ARD74863.1, ARD75503.1, ARD75506.1, ARD75760.1
Lipid oxidation, and ANL, N-terminal domain: ARD75200.1, ARD75480.1, ARD75907.1, ARD75908.1, ARD75909.1, ARD75910.1, ARD75911.1, ARD75940.1, ARD75945.1, ARD76184.1
Lipid oxidation, and MaoC like domain: ARD75200.1, ARD75480.1, ARD75910.1, ARD75940.1, ARD75945.1
Mixed, incl. Small ribosomal subunit, and mRNA binding: rpsL, rpsG, rpsO, rpsN-2, rpsD, rpsM, rpsH, rpsC, rpsJ
Fatty acid degradation, and Sugar (and other) transporter: ARD73689.1, ARD73690.1, ARD73691.1, ARD73692.1, ARD73693.1
Alpha-amino acid metabolic process, and Cysteine and methionine metabolism: cysE, cysS, ARD73616.1, ARD73644.1, ARD73645.1, ARD73773.1, rocD, argH, argG, ARD74352.1, ARD74353.1, ARD74354.1, thrB, ARD74356.1, ARD74498.1, asd, dapA, dapB, dapD, ARD74503.1, ARD74504.1, lysA, proC, ARD74605.1, mtnN, ald, ARD74792.1, ARD74793.1, ARD74794.1, ARD74833.1, metK, ARD74981.1, luxS, rocF, hutI, hutU, ARD75249.1, ARD75250.1, hutG, pruA, ARD75510.1, ARD75592.1, ARD75593.1, ARD75594.1, argF, argB, argJ, argC, rocD-2, ARD75859.1, hutH, metE, ARD75919.1, ARD75920.1, ARD75921.1, arcC, cysK
Glutamine family amino acid metabolic process, and Lysine biosynthesis: ARD73616.1, rocD, argH, argG, ARD74498.1, asd, dapA, dapB, dapD, ARD74503.1, ARD74504.1, lysA, proC, ald, ARD74833.1, rocF, hutI, hutU, ARD75249.1, ARD75250.1, hutG, pruA, argF, argB, argJ, argC, rocD-2, hutH, arcC
Arginine metabolic process, and Lysine biosynthesis: ARD73616.1, rocD, argH, argG, ARD74498.1, asd, dapA, dapB, dapD, ARD74503.1, ARD74504.1, lysA, proC, ald, ARD74833.1, rocF, pruA, argF, argB, argJ, argC, rocD-2, arcC
Arginine metabolic process: rocD, argH, argG, rocF, pruA, argF, argB, argJ, argC, rocD-2, arcC
Arginine biosynthesis: argH, argG, argB, argJ, argC
Diaminopimelate biosynthesis: ARD74498.1, asd, dapA, dapB, dapD
Histidine metabolism, and Transcription cis-regulatory region binding: hutI, hutU, ARD75249.1, ARD75250.1, hutG, hutH
Cysteine and methionine metabolism, and Threonine biosynthesis: cysE, cysS, ARD73644.1, ARD73645.1, ARD73773.1, ARD74352.1, ARD74353.1, ARD74354.1, thrB, ARD74356.1, ARD74605.1, mtnN, ARD74792.1, ARD74793.1, ARD74794.1, metK, ARD74981.1, luxS, ARD75510.1, ARD75592.1, ARD75593.1, ARD75594.1, ARD75859.1, metE, ARD75919.1, ARD75920.1, ARD75921.1, cysK
Sulfur amino acid metabolic process, and Threonine biosynthetic process: cysE, cysS, ARD73773.1, ARD74352.1, ARD74353.1, ARD74354.1, thrB, ARD74356.1, mtnN, metK, luxS, ARD75510.1, ARD75592.1, ARD75593.1, ARD75594.1, ARD75859.1, metE, ARD75919.1, ARD75920.1, ARD75921.1, cysK
Sulfur amino acid metabolic process, and Quorum sensing: cysE, cysS, ARD73773.1, mtnN, metK, luxS, ARD75510.1, ARD75592.1, ARD75593.1, ARD75594.1, ARD75859.1, metE, ARD75919.1, ARD75920.1, ARD75921.1, cysK
Cysteine metabolic process, and Methionine metabolic process: cysE, cysS, ARD75592.1, ARD75593.1, ARD75594.1, ARD75859.1, metE, ARD75919.1, ARD75920.1, ARD75921.1, cysK
Transsulfuration, and Homocysteine-binding domain: ARD75592.1, ARD75593.1, metE, ARD75919.1, ARD75920.1, ARD75921.1
Threonine biosynthetic process: ARD74352.1, ARD74353.1, ARD74354.1, thrB, ARD74356.1
Phenylalanine, tyrosine and tryptophan biosynthesis, and Histidine biosynthetic process: ARD73812.1, ARD73813.1, queE, queD, queC, ARD73817.1, pabB, ARD73819.1, ARD73820.1, ARD73821.1, hisC, queF, ARD74456.1, ARD74476.1, ARD74477.1, trpD, trpC, trpF, trpB, trpA, ARD74483.1, aroA, aroB, aroC, aroK, aroE, ARD74806.1, ARD74962.1, hisZ, hisG, hisD, ARD75385.1, hisB, hisH, hisA, hisF, hisI
Phenylalanine, tyrosine and tryptophan biosynthesis, and Histidine biosynthetic process: hisC, ARD74456.1, ARD74476.1, ARD74477.1, trpD, trpC, trpF, trpB, trpA, ARD74483.1, aroA, aroB, aroC, aroK, aroE, ARD74806.1, ARD74962.1, hisZ, hisG, hisD, ARD75385.1, hisB, hisH, hisA, hisF, hisI
Aromatic amino acid family biosynthetic process, and Anthranilate synthase activity: hisC, ARD74456.1, ARD74476.1, ARD74477.1, trpD, trpC, trpF, trpB, trpA, ARD74483.1, aroA, aroB, aroC, aroK, aroE, ARD74806.1, ARD74962.1
Chorismate metabolic process: aroA, aroB, aroC, aroK, aroE, ARD74806.1
Tryptophan biosynthesis, and Anthranilate synthase activity: ARD74476.1, ARD74477.1, trpD, trpC, trpF, trpB, trpA
Histidine biosynthesis: hisG, hisD, hisB, hisH, hisA, hisF
Mixed, incl. Queuosine biosynthesis, and Cyclophilin-like domain superfamily: ARD73812.1, ARD73813.1, queE, queD, queC, ARD73817.1, pabB, ARD73819.1, ARD73820.1, ARD73821.1, queF
Cyclophilin-like domain superfamily, and Anthranilate synthase component I-like: ARD73817.1, pabB, ARD73819.1, ARD73820.1, ARD73821.1
Mixed, incl. Ribonucleoside monophosphate biosynthetic process, and Permease family: ARD73829.1, ARD74037.1, ARD74061.1, folD, purE, purK, purC, purS, purQ, purL, purF, purM, purN, purH, purD, ARD74196.1, pyrR, ARD74224.1, pyrB, pyrC, carA, carB, pyrF, pyrE, ARD74231.1, guaC, AWC37_04740, ARD74676.1, udk, apt, fhs, purU, ARD74956.1, ARD74963.1, ARD74965.1, upp, tdk, ARD75079.1, deoB, deoA, deoC, deoD, ARD75167.1, ARD75426.1, ARD75478.1, ARD75567.1, ARD75634.1, purA, add, xpt, ARD76019.1, guaB, guaA, tmk
Ribonucleoside monophosphate biosynthetic process, and Nucleotide catabolic process: ARD73829.1, ARD74037.1, ARD74061.1, folD, purE, purK, purC, purS, purQ, purL, purF, purM, purN, purH, purD, pyrR, ARD74224.1, pyrB, pyrC, carA, carB, pyrF, pyrE, ARD74231.1, guaC, ARD74676.1, udk, apt, fhs, purU, ARD74956.1, upp, tdk, ARD75079.1, deoB, deoA, deoC, deoD, ARD75567.1, ARD75634.1, purA, add, xpt, ARD76019.1, guaB, guaA, tmk
Ribonucleoside monophosphate biosynthetic process, and Xanthine/uracil permease: folD, purE, purK, purC, purS, purQ, purL, purF, purM, purN, purH, purD, pyrR, ARD74224.1, pyrB, pyrC, carA, carB, pyrF, pyrE, ARD74231.1, guaC, fhs, purU, ARD74956.1, ARD75567.1, purA, xpt, ARD76019.1, guaB, guaA
Purine biosynthesis: folD, purE, purK, purC, purS, purQ, purL, purF, purM, purN, purH, purD, guaC, fhs, ARD74956.1, purA, xpt, ARD76019.1, guaB, guaA
De novo IMP biosynthetic process: folD, purE, purK, purC, purS, purQ, purL, purF, purM, purN, purH, purD, fhs
De novo IMP biosynthetic process: purE, purK, purC, purF, purM, purN, purH, purD
GMP biosynthesis, and De novo AMP biosynthetic process: guaC, ARD74956.1, purA, guaB, guaA
Large ribosomal subunit rRNA binding, and Translation regulation: rplK, rplA, rplJ, rplL, fusA
De novo UMP biosynthetic process: pyrB, pyrC, carA, carB, pyrF, pyrE
Mixed, incl. Nucleotide catabolic process, and Nucleotide salvage: ARD73829.1, ARD74037.1, ARD74061.1, ARD74676.1, udk, apt, upp, tdk, ARD75079.1, deoB, deoA, deoC, deoD, ARD75634.1, add, tmk
Mixed, incl. Ribonucleoside hydrolase-like, and Nucleotide catabolic process: ARD74037.1, ARD74061.1, apt, ARD75079.1, deoB, deoA, deoC, deoD, ARD75634.1, add
Purine nucleoside metabolic process, and 5-Nucleotidase/apyrase: ARD74037.1, apt, deoD, ARD75634.1, add
